# Vesicle trafficking > anterograde trafficking > Coat protein II (COPII) coatomer machinery > coat protein complex > Sec23/24 cargo adaptor subcomplex

Organism: Spirodela polyrhiza
Source: MapMan bin assignment (MapMan store resource 545)

Vesicle trafficking > anterograde trafficking > Coat protein II (COPII) coatomer machinery > coat protein complex > Sec23/24 cargo adaptor subcomplex > component Sec23 (3):
spipo7g0058900, spipo2g0057200, spipo5g0071800

Vesicle trafficking > anterograde trafficking > Coat protein II (COPII) coatomer machinery > coat protein complex > Sec23/24 cargo adaptor subcomplex > component Sec24 (3):
spipo21g0018200, spipo4g0063500, spipo9g0055800

Identifier: 22.1.1.1.3
Parent bin: Vesicle trafficking > anterograde trafficking > Coat protein II (COPII) coatomer machinery > coat protein complex
Child terms with annotated genes: Vesicle trafficking > anterograde trafficking > Coat protein II (COPII) coatomer machinery > coat protein complex > Sec23/24 cargo adaptor subcomplex > component Sec23 (3); Vesicle trafficking > anterograde trafficking > Coat protein II (COPII) coatomer machinery > coat protein complex > Sec23/24 cargo adaptor subcomplex > component Sec24 (3)
